Pathway: O-Antigen nucleotide sugar biosynthesis - Pelodictyon phaeoclathratiforme
KEGG pathway pph00541
Organism: Pelodictyon phaeoclathratiforme (Prokaryotes > Bacteria > Chlorobiota > Pelodictyon)
The steps and any description are KEGG's general ones. This genome's genes are matched to them by orthology.
Class: Metabolism > Glycan biosynthesis and metabolism

ADP-LDmanHep biosynthesis, sedoheptulose-7P => ADP-LDmanHep (module M00064, complete in this genome)
Step 1: Sedoheptulose 7-phosphate <=> D-glycero-beta-D-manno-Heptose 7-phosphate (R05645, EC 5.3.1.28). Catalysed by D-sedoheptulose 7-phosphate isomerase: Ppha_2710.
Step 2: D-glycero-beta-D-manno-Heptose 7-phosphate => D-glycero-beta-D-manno-Heptose 1,7-bisphosphate. ATP + D-glycero-beta-D-manno-Heptose 7-phosphate <=> ADP + D-glycero-beta-D-manno-Heptose 1,7-bisphosphate (R05646, EC 2.7.1.167). Catalysed by D-glycero-beta-D-manno-heptose-7-phosphate kinase: Ppha_1494.
Step 3: D-glycero-beta-D-manno-Heptose 1,7-bisphosphate => D-glycero-beta-D-manno-Heptose 1-phosphate. D-glycero-beta-D-manno-Heptose 1,7-bisphosphate + H2O <=> D-glycero-beta-D-manno-Heptose 1-phosphate + Orthophosphate (R05647, EC 3.1.3.82). Catalysed by D-glycero-D-manno-heptose 1,7-bisphosphate phosphatase: Ppha_0331.
Step 4: D-glycero-beta-D-manno-Heptose 1-phosphate => ADP-D-glycero-beta-D-manno-heptose. ATP + D-glycero-beta-D-manno-Heptose 1-phosphate <=> Diphosphate + ADP-D-glycero-beta-D-manno-heptose (R05644, EC 2.7.7.70). Catalysed by D-glycero-beta-D-manno-heptose 1-phosphate adenylyltransferase: Ppha_2602.
Step 5: ADP-D-glycero-beta-D-manno-heptose <=> ADP-L-glycero-beta-D-manno-heptose (R05176, EC 5.1.3.20). Catalysed by ADP-L-glycero-D-manno-heptose 6-epimerase: Ppha_1153.

CMP-KDO biosynthesis, ribulose-5P => CMP-KDO (module M00063, complete in this genome)
Step 1: D-Ribulose 5-phosphate <=> D-Arabinose 5-phosphate. D-Arabinose 5-phosphate <=> D-Ribulose 5-phosphate (R01530, EC 5.3.1.13). Catalysed by arabinose-5-phosphate isomerase: Ppha_0436.
Step 2: D-Arabinose 5-phosphate => 3-Deoxy-D-manno-octulosonate 8-phosphate. 3-Deoxy-D-manno-octulosonate 8-phosphate + Orthophosphate <=> Phosphoenolpyruvate + D-Arabinose 5-phosphate + H2O (R03254, EC 2.5.1.55). Catalysed by 2-dehydro-3-deoxyphosphooctonate aldolase (KDO 8-P synthase): Ppha_2811.
Step 3: 3-Deoxy-D-manno-octulosonate 8-phosphate => 3-Deoxy-D-manno-octulosonate. 3-Deoxy-D-manno-octulosonate 8-phosphate + H2O <=> 3-Deoxy-D-manno-octulosonate + Orthophosphate (R03350, EC 3.1.3.45). Catalysed by 3-deoxy-D-manno-octulosonate 8-phosphate phosphatase (KDO 8-P phosphatase): Ppha_1575, Ppha_2810.
Step 4: 3-Deoxy-D-manno-octulosonate => CMP-3-deoxy-D-manno-octulosonate. CTP + 3-Deoxy-D-manno-octulosonate <=> Diphosphate + CMP-3-deoxy-D-manno-octulosonate (R03351, EC 2.7.7.38). Catalysed by 3-deoxy-manno-octulosonate cytidylyltransferase (CMP-KDO synthetase): Ppha_2414.

dTDP-L-Rha biosynthesis, Glc-1P => dTDP-L-Rha (module M00793, complete in this genome)
Step 1: D-Glucose 1-phosphate => dTDP-glucose. dTTP + D-Glucose 1-phosphate <=> Diphosphate + dTDP-glucose (R02328, EC 2.7.7.24). Catalysed by glucose-1-phosphate thymidylyltransferase: Ppha_2093, Ppha_2300.
Step 2: dTDP-glucose => dTDP-4-oxo-6-deoxy-D-glucose. dTDP-glucose <=> dTDP-4-oxo-6-deoxy-D-glucose + H2O (R06513, EC 4.2.1.46). Catalysed by dTDP-glucose 4,6-dehydratase: Ppha_2291.
Step 3: dTDP-4-oxo-6-deoxy-D-glucose <=> dTDP-4-dehydro-beta-L-rhamnose (R06514, EC 5.1.3.13). Catalysed by dTDP-4-dehydrorhamnose 3,5-epimerase: Ppha_2299.
Step 4: dTDP-4-dehydro-beta-L-rhamnose => dTDP-L-rhamnose. dTDP-L-rhamnose + NADP+ <=> dTDP-4-dehydro-beta-L-rhamnose + NADPH + H+ (R02777, EC 1.1.1.133). Catalysed by dTDP-4-dehydrorhamnose reductase: Ppha_2292.

UDP-L-FucNAc biosynthesis, UDP-GlcNAc => UDP-L-FucNAc (module M00923, complete in this genome)
Step 1: UDP-N-acetyl-alpha-D-glucosamine => UDP-2-acetamido-2,6-dideoxy-beta-L-arabino-hexos-4-ulose. UDP-N-acetyl-alpha-D-glucosamine <=> UDP-2-acetamido-2,6-dideoxy-beta-L-arabino-hexos-4-ulose + H2O (R09697, EC 4.2.1.115). Catalysed by UDP-N-acetylglucosamine 4,6-dehydratase: Ppha_0558.
Step 2: UDP-2-acetamido-2,6-dideoxy-beta-L-arabino-hexos-4-ulose <=> UDP-2-acetamido-2,6-dideoxy-beta-L-lyxo-4-hexulose (R12553, EC 1.1.1.367). Catalysed by UDP-2-acetamido-2,6-beta-L-arabino-hexul-4-ose reductase: Ppha_0559.
Step 3: UDP-2-acetamido-2,6-dideoxy-beta-L-lyxo-4-hexulose => UDP-2-acetamido-2,6-dideoxy-beta-L-talose. UDP-2-acetamido-2,6-dideoxy-beta-L-lyxo-4-hexulose + NADPH + H+ <=> UDP-2-acetamido-2,6-dideoxy-beta-L-talose + NADP+ (R12552, EC 1.1.1.367). Catalysed by UDP-2-acetamido-2,6-beta-L-arabino-hexul-4-ose reductase: Ppha_0559.
Step 4: UDP-2-acetamido-2,6-dideoxy-beta-L-talose <=> UDP-N-acetyl-beta-L-fucosamine (R10676, EC 5.1.3.28). Catalysed by UDP-N-acetyl-L-fucosamine synthase: Ppha_0560.

UDP-QuiNAc biosynthesis, UDP-GlcNAc => UDP-QuiNAc (module M01009, complete in this genome)
Step 1: UDP-N-acetyl-alpha-D-glucosamine => UDP-2-acetamido-4-dehydro-2,6-dideoxyglucose. UDP-N-acetyl-alpha-D-glucosamine <=> UDP-2-acetamido-4-dehydro-2,6-dideoxyglucose + H2O (R10266, EC 4.2.1.135). Catalysed by UDP-N-acetylglucosamine 4,6-dehydratase: Ppha_0520.
Step 2: UDP-2-acetamido-4-dehydro-2,6-dideoxyglucose => UDP-2-acetamido-2,6-dideoxy-alpha-D-glucose. UDP-2-acetamido-4-dehydro-2,6-dideoxyglucose + NADPH + H+ <=> UDP-2-acetamido-2,6-dideoxy-alpha-D-glucose + NADP+ (R12556, EC 1.1.1.426). Catalysed by UDP-N-acetyl-alpha-D-quinovosamine dehydrogenase: Ppha_0568. Alternatively: UDP-2-acetamido-4-dehydro-2,6-dideoxyglucose + NADH + H+ <=> UDP-2-acetamido-2,6-dideoxy-alpha-D-glucose + NAD+ (R12760, EC 1.1.1.426). Catalysed by UDP-N-acetyl-alpha-D-quinovosamine dehydrogenase: Ppha_0568.

GDP-L-Fuc biosynthesis, GDP-Man => GDP-L-Fuc (module M01016, complete in this genome)
Step 1: GDP-mannose => GDP-4-dehydro-6-deoxy-D-mannose. GDP-mannose <=> GDP-4-dehydro-6-deoxy-D-mannose + H2O (R00888, EC 4.2.1.47). Catalysed by GDPmannose 4,6-dehydratase: Ppha_0571, Ppha_0589.
Step 2: GDP-4-dehydro-6-deoxy-D-mannose => GDP-L-fucose. GDP-L-fucose + NADP+ <=> GDP-4-dehydro-6-deoxy-D-mannose + NADPH + H+ (R05692, EC 1.1.1.271). Catalysed by GDP-L-fucose synthase: Ppha_0570.

GDP-DDmanHep biosynthesis, sedoheptulose-7P => GDP-DDmanHep (module M01028, partly present)
Step 1: Sedoheptulose 7-phosphate <=> D-glycero-alpha-D-manno-Heptose 7-phosphate (R09769, EC 5.3.1.28). Catalysed by D-sedoheptulose 7-phosphate isomerase: Ppha_2710.
Step 2: D-glycero-alpha-D-manno-Heptose 7-phosphate => D-glycero-alpha-D-manno-Heptose 1,7-bisphosphate. Reaction R09770. No gene is listed for this step.
Step 3: D-glycero-alpha-D-manno-Heptose 1,7-bisphosphate => D-glycero-alpha-D-manno-Heptose 1-phosphate. D-glycero-alpha-D-manno-Heptose 1,7-bisphosphate + H2O <=> D-glycero-alpha-D-manno-Heptose 1-phosphate + Orthophosphate (R09771, EC 3.1.3.83). Catalysed by D-glycero-D-manno-heptose 1,7-bisphosphate phosphatase: Ppha_0331.
Step 4: D-glycero-alpha-D-manno-Heptose 1-phosphate => GDP-D-glycero-alpha-D-manno-heptose. Reaction R09772. No gene is listed for this step.

UDP-GalNAcA biosynthesis, UDP-GlcNAc => UDP-GalNAcA (module M01036, partly present)
Step 1: UDP-N-acetyl-alpha-D-glucosamine => UDP-N-acetyl-2-amino-2-deoxy-D-glucuronate. UDP-N-acetyl-alpha-D-glucosamine + 2 NAD+ + H2O <=> UDP-N-acetyl-2-amino-2-deoxy-D-glucuronate + 2 NADH + 2 H+ (R00421, EC 1.1.1.136). Catalysed by UDP-N-acetyl-D-glucosamine/UDP-N-acetyl-D-galactosamine dehydrogenase: Ppha_0623.
Step 2: UDP-N-acetyl-2-amino-2-deoxy-D-glucuronate <=> UDP-N-acetyl-D-galactosaminuronic acid. Reaction R08706. No gene is listed for this step.
Step 3: From the substrate of step 1: UDP-N-acetyl-alpha-D-glucosamine => UDP-N-acetyl-D-galactosamine. Reaction R00418. No gene is listed for this step.
Step 4: UDP-N-acetyl-D-galactosamine => UDP-N-acetyl-D-galactosaminuronic acid. UDP-N-acetyl-D-galactosamine + 2 NAD+ + H2O <=> UDP-N-acetyl-D-galactosaminuronic acid + 2 NADH + 2 H+ (R06894, EC 1.1.1.-). Catalysed by UDP-N-acetyl-D-glucosamine/UDP-N-acetyl-D-galactosamine dehydrogenase: Ppha_0623.

Further reactions
- UDP-glucose => UDP-glucuronate. UDP-glucose + H2O + 2 NAD+ <=> UDP-glucuronate + 2 NADH + 2 H+ (R00286, EC 1.1.1.22). Catalysed by UDPglucose 6-dehydrogenase: Ppha_1502.
- N-Acetyl-D-mannosamine 6-phosphate <=> N-Acetylneuraminate 9-phosphate. N-Acetylneuraminate 9-phosphate + Orthophosphate <=> N-Acetyl-D-mannosamine 6-phosphate + Phosphoenolpyruvate + H2O (R04435, EC 2.5.1.56). Catalysed by N-acetylneuraminate synthase: Ppha_1574.
- UDP-2-acetamido-2-deoxy-alpha-D-ribo-hex-3-uluronate => UDP-2-acetamido-3-amino-2,3-dideoxy-alpha-D-glucuronate. UDP-2-acetamido-2-deoxy-alpha-D-ribo-hex-3-uluronate + L-Glutamate <=> UDP-2-acetamido-3-amino-2,3-dideoxy-alpha-D-glucuronate + 2-Oxoglutarate (R10141, EC 2.6.1.98). Catalysed by UDP-2-acetamido-2-deoxy-ribo-hexuluronate aminotransferase: Ppha_1093.
- dTDP-4-amino-4,6-dideoxy-D-glucose => dTDP-4-acetamido-4,6-dideoxy-D-glucose. Acetyl-CoA + dTDP-4-amino-4,6-dideoxy-D-glucose <=> CoA + dTDP-4-acetamido-4,6-dideoxy-D-glucose (R10174, EC 2.3.1.209). Catalysed by dTDP-4-amino-4,6-dideoxy-D-glucose acyltransferase: Ppha_0578.
- N-Acetyl-D-mannosamine => N-Acetylneuraminate. N-Acetylneuraminate + Orthophosphate <=> N-Acetyl-D-mannosamine + Phosphoenolpyruvate + H2O (R01804, EC 2.5.1.56). Catalysed by N-acetylneuraminate synthase: Ppha_1574.
- 2,4-Diacetamido-2,4,6-trideoxy-D-mannopyranose => N,N'-Diacetyllegionaminate. 2,4-Diacetamido-2,4,6-trideoxy-D-mannopyranose + Phosphoenolpyruvate + H2O <=> N,N'-Diacetyllegionaminate + Orthophosphate (R10304, EC 2.5.1.101). Catalysed by N,N'-diacetyllegionaminate synthase: Ppha_0527.
- D-Mannose 1-phosphate <=> GDP-mannose. GTP + D-Mannose 1-phosphate <=> Diphosphate + GDP-mannose (R00885, EC 2.7.7.13). Catalysed by mannose-1-phosphate guanylyltransferase: Ppha_2761; mannose-1-phosphate guanylyltransferase: Ppha_0319; mannose-1-phosphate guanylyltransferase / mannose-6-phosphate isomerase: Ppha_2289.
- N-Acetyl-alpha-D-glucosamine 1-phosphate => UDP-N-acetyl-alpha-D-glucosamine. UTP + N-Acetyl-alpha-D-glucosamine 1-phosphate <=> Diphosphate + UDP-N-acetyl-alpha-D-glucosamine (R00416, EC 2.7.7.23). Catalysed by UDP-N-acetylglucosamine pyrophosphorylase: Ppha_0407.

Modules complete in this genome
- CMP-KDO biosynthesis, ribulose-5P => CMP-KDO (M00063)
- ADP-LDmanHep biosynthesis, sedoheptulose-7P => ADP-LDmanHep (M00064)
- dTDP-L-Rha biosynthesis, Glc-1P => dTDP-L-Rha (M00793)
- UDP-L-FucNAc biosynthesis, UDP-GlcNAc => UDP-L-FucNAc (M00923)
- GDP-L-Fuc biosynthesis, GDP-Man => GDP-L-Fuc (M01016)
- UDP-QuiNAc biosynthesis, UDP-GlcNAc => UDP-QuiNAc (M01009)
